# Protein modification > phosphorylation > AGC protein kinase superfamily > protein kinase (AGC-VII/NDR)

Organism: Beta vulgaris
Source: MapMan bin assignment (PLAZA 5.0)

Genes assigned to this bin (3):
- EL10Ac2g03819
- EL10Ac3g04994
- EL10As5g23476

Identifier: 18.4.6.4
Parent bin: Protein modification > phosphorylation > AGC protein kinase superfamily
